One subsystem of EMBL GEMs Cellulomonas cellasea DSM 20118, a genome-scale metabolic model of Cellulomonas cellasea DSM 20118: 10 reactions and 10 genes.
The model file names no subsystems; reactions are grouped by the subsystem or pathway that their identifiers have in BiGG, VMH, KEGG or MetaCyc, so a group may be only a fragment of its pathway.

- ATP + Alpha-D-Ribose 5-phosphate <-> AMP + H+ + 5-Phospho-alpha-D-ribose 1-diphosphate in the cytosol. Phosphoribosylpyrophosphate synthetase (EC 2.7.6.1), encoded by WP_034631234.1.
- ATP + 5-Phospho-alpha-D-ribose 1-diphosphate -> Diphosphate + 1-(5-Phosphoribosyl)-ATP in the cytosol. ATP phosphoribosyltransferase (EC 2.4.2.17), encoded by WP_034626967.1.
- H2O + 1-(5-Phosphoribosyl)-ATP -> H+ + Diphosphate + 1-(5-Phosphoribosyl)-AMP in the cytosol. Phosphoribosyl-ATP pyrophosphatase (EC 3.6.1.31), encoded by WP_034626965.1.
- H2O + 1-(5-Phosphoribosyl)-AMP -> 1-(5-Phosphoribosyl)-5-[(5-phosphoribosylamino)methylideneamino]imidazole-4-carboxamide in the cytosol. Phosphoribosyl-AMP cyclohydrolase (EC 3.5.4.19), encoded by WP_052104417.1.
- 1-(5-Phosphoribosyl)-5-[(5-phosphoribosylamino)methylideneamino]imidazole-4-carboxamide <-> 5-[(5-phospho-1-deoxyribulos-1-ylamino)methylideneamino]-1-(5-phosphoribosyl)imidazole-4-carboxamide in the cytosol. 1-(5-phosphoribosyl)-5-[(5-phosphoribosylamino)methylideneamino)imidazole-4-carboxamide isomerase (EC 5.3.1.16), no gene assigned.
- L-Glutamine + 5-[(5-phospho-1-deoxyribulos-1-ylamino)methylideneamino]-1-(5-phosphoribosyl)imidazole-4-carboxamide -> 5-Amino-1-(5-Phospho-D-ribosyl)imidazole-4-carboxamide + D-erythro-1-(Imidazol-4-yl)glycerol 3-phosphate + L-Glutamate + H+ in the cytosol. Imidazole-glycerol-3-phosphate synthase (EC 4.1.3.-), encoded by WP_034634346.1.
- D-erythro-1-(Imidazol-4-yl)glycerol 3-phosphate -> H2O + 3-(Imidazol-4-yl)-2-oxopropyl phosphate in the cytosol. Imidazoleglycerol-phosphate dehydratase (EC 4.2.1.19), encoded by WP_034634141.1.
- L-Glutamate + 3-(Imidazol-4-yl)-2-oxopropyl phosphate -> 2-Oxoglutarate + L-Histidinol phosphate in the cytosol. Histidinol-phosphate transaminase (EC 2.6.1.9), encoded by WP_034634153.1 or WP_034634679.1.
- H2O + L-Histidinol phosphate -> L-Histidinol + Phosphate in the cytosol. Histidinol-phosphatase (EC 3.1.3.15), encoded by WP_034635244.1.
- H2O + L-Histidinol + 2 NAD+ -> 3 H+ + L-Histidine + 2 NADH in the cytosol. Histidinol dehydrogenase (EC 1.1.1.23), encoded by WP_034634171.1.

Genes: WP_034626967.1, WP_034634171.1, WP_034635244.1, WP_034634153.1, WP_034634679.1, WP_034634346.1, WP_034634141.1, WP_052104417.1, WP_034626965.1, WP_034631234.1

Subsystem: Histidine metabolism